L-leucine biosynthesis in Methyloceanibacter stevinii

Class: Amino-acid biosynthesis. Proteins placed by automatic annotation (unreviewed entries).

Sub-pathway: L-leucine from 3-methyl-2-oxobutanoate
Step 1 of 4: 2-isopropylmalate synthase (EC 2.3.3.13). Genes: leuA (AUC70_09490, A0A1E3VLI4)
  3-methyl-2-oxobutanoate + acetyl-CoA + H2O = (2S)-2-isopropylmalate + CoA + H(+) [RHEA:21524]
Step 2 of 4: 3-isopropylmalate dehydratase (EC 4.2.1.33). Genes: leuD (AUC70_12040, A0A1E3VJ81), leuC (AUC70_12010, A0A1E3VJ89)
  (2R,3S)-3-isopropylmalate = (2S)-2-isopropylmalate [RHEA:32287]
Step 3 of 4: 3-isopropylmalate dehydrogenase (EC 1.1.1.85). Genes: leuB (AUC70_12050, A0A1E3VJX3)
  (2R,3S)-3-isopropylmalate + NAD(+) = 4-methyl-2-oxopentanoate + CO2 + NADH [RHEA:32271]
Step 4 of 4: branched-chain-amino-acid transaminase (EC 2.6.1.42). Genes: ilvE (AUC70_13825, A0A1E3VUA0)
  L-valine + 2-oxoglutarate = 3-methyl-2-oxobutanoate + L-glutamate [RHEA:24813]
  L-isoleucine + 2-oxoglutarate = (S)-3-methyl-2-oxopentanoate + L-glutamate [RHEA:24801]
  L-leucine + 2-oxoglutarate = 4-methyl-2-oxopentanoate + L-glutamate [RHEA:18321]
